UDP-alpha-D-glucuronate biosynthesis in Drechmeria coniospora

Class: Nucleotide-sugar biosynthesis. Proteins placed by automatic annotation (unreviewed entries).

Sub-pathway: UDP-alpha-D-glucuronate from UDP-alpha-D-glucose
Step 1 of 1: UDP-glucose 6-dehydrogenase (EC 1.1.1.22). Genes: DCS_02961 (A0A151GXI9)
  UDP-alpha-D-glucose + 2 NAD(+) + H2O = UDP-alpha-D-glucuronate + 2 NADH + 3 H(+) [RHEA:23596]
